A KEGG organism pathway
Organism: Mustela nigripes (black-footed ferret) (Eukaryotes > Animals > Mammals > Carnivora)
Derived from the reference map by orthology, which does not show that the pathway is active here.

Interactions and regulation (reference wiring, genes placed by orthology)
* TRIM25 activates RIGI by ubiquitination.
* RIGI activates 132008179 [MAVS]/132021755 [MAVS].
* 132008179 [MAVS]/132021755 [MAVS] binds TRAF3, TRADD, TRAF2 and TRAF6.
* TRADD binds TRAF3, TANK and the complex of FADD + RIPK1.
* TRAF3 binds TANK.
* TRAF2 activates MAP3K7.
* MAP3K7 indirectly activates NFKB1/RELA and MAPK14 group (MAPK14, MAPK13, MAPK11, MAPK12).
* NFKB1/RELA induces expression of 132008962 [IFNA] group (132008962 [IFNA], 132009102 [IFNA], 132009158 [IFNA], 132009205 [IFNA], 132009311 [IFNA], 132024131 [IFNA], 132024132 [IFNA], 132024134 [IFNA], 132025116 [IFNA], 132025119 [IFNA], 132025120 [IFNA], 132025121 [IFNA], 132025122 [IFNA], 132025123 [IFNA], 132025124 [IFNA]), IFNB1, 132024135 [IFNW], IFNE, IFNK, CXCL8, TNF, IL12A/IL12B and CXCL10.
* TRAF6 activates MAP3K1.
* MAP3K1 indirectly activates NFKB1/RELA, MAPK10/MAPK8/MAPK9 and MAPK14 group.
* CYLD inhibits RIGI.
* RNF125 inhibits RIGI by ubiquitination.
* ISG15 binds RIGI.
* The complex of ATG5 + ATG12 binds RIGI and 132008179 [MAVS]/132021755 [MAVS].
* STING1/132028570 [STING1] binds 132008179 [MAVS]/132021755 [MAVS].
* SIKE1 inhibits IKBKE.
* DDX3X/132008043 [DDX3X] binds TBK1.
* PIN1 binds IRF3.
* IRF3 induces expression of 132008962 [IFNA] group, IFNB1, 132024135 [IFNW], IFNE and IFNK.
* ADAR inhibits RNA.
* DHX58 inhibits RIGI.
* DHX58 activates IFIH1.
* IFIH1 activates 132008179 [MAVS]/132021755 [MAVS].
* TKFC inhibits IFIH1.
* RNF125 inhibits IFIH1 by ubiquitination.
* ZNFX1 activates 132008179 [MAVS]/132021755 [MAVS].
* NLRX1 inhibits 132008179 [MAVS]/132021755 [MAVS].
* OTUD5 inhibits TRAF3.
* The complex of TANK + AZI2 + TBKBP1 activates IKBKG.
* The complex of IKBKE + TBK1 + IKBKG activates IRF3 and IRF7 by phosphorylation.
* IRF7 induces expression of 132008962 [IFNA] group, IFNB1, 132024135 [IFNW], IFNE and IFNK.
* FADD activates the complex of CASP8 + CASP10.
* The complex of CASP8 + CASP10 indirectly activates the complex of CHUK + IKBKB + IKBKG.
* IKBKB phosphorylates NFKBIB/NFKBIA.
* NFKBIB/NFKBIA dissociates from NFKB1/RELA.

Genes
* RIGI (132024675): antiviral innate immune response receptor RIG-I isoform X1 [K12646; EC 5.6.2.6]
* IFIH1 (132013791): interferon-induced helicase C domain-containing protein 1 [K12647; EC 5.6.2.6]
* ZNFX1 (132022008): NFX1-type zinc finger-containing protein 1 [K27391]
* 132008179: mitochondrial antiviral-signaling protein-like isoform X1 [K12648]
* 132021755: mitochondrial antiviral-signaling protein-like isoform X1 [K12648]
* DHX58 (132003497): ATP-dependent RNA helicase DHX58 [K12649; EC 5.6.2.6]
* TRAF3 (132000278): TNF receptor-associated factor 3 isoform X1 [K03174]
* TANK (132013783): TRAF family member-associated NF-kappa-B activator isoform X1 [K12650]
* AZI2 (132011736): 5-azacytidine-induced protein 2 isoform X1 [K12651]
* TBKBP1 (132003104): TANK-binding kinase 1-binding protein 1 isoform X1 [K12652]
* IKBKG (132006829): NF-kappa-B essential modulator isoform X1 [K07210]
* TBK1 (132019462): serine/threonine-protein kinase TBK1 isoform X1 [K05410; EC 2.7.11.10]
* IKBKE (132025677): inhibitor of nuclear factor kappa-B kinase subunit epsilon isoform X1 [K07211; EC 2.7.11.10]
* IRF3 (132005020): interferon regulatory factor 3 isoform X1 [K05411]
* IRF7 (132016435): interferon regulatory factor 7 [K09447]
* 132008962: interferon alpha-1/2-like [K05414]
* 132009102: interferon alpha-1/2-like [K05414]
* 132009158: interferon alpha-3-like [K05414]
* 132009205: interferon alpha-1/2-like [K05414]
* 132009311: interferon alpha-1/2-like [K05414]
* 132024131: interferon alpha-1/2-like [K05414]
* 132024132: interferon alpha-1/2-like [K05414]
* 132024134: interferon alpha-1/2-like [K05414]
* 132025116: interferon alpha-1/2-like [K05414]
* 132025119: interferon alpha-1/2-like [K05414]
* 132025120: interferon alpha-1/2-like [K05414]
* 132025121: interferon alpha-1/2-like [K05414]
* 132025122: interferon alpha-1/2-like [K05414]
* 132025123: interferon alpha-1/2-like [K05414]
* 132025124: interferon alpha-14-like [K05414]
* IFNB1 (132025125): interferon beta [K05415]
* 132024135: LOW QUALITY PROTEIN: interferon omega-1-like [K05440]
* IFNE (132025115): LOW QUALITY PROTEIN: interferon epsilon [K05442]
* IFNK (132025105): interferon kappa [K05441]
* TRADD (132006073): tumor necrosis factor receptor type 1-associated DEATH domain protein isoform X1 [K03171]
* FADD (132017355): FAS-associated death domain protein isoform X1 [K02373]
* RIPK1 (132018518): receptor-interacting serine/threonine-protein kinase 1 [K02861; EC 2.7.11.1]
* CASP8 (132013450): caspase-8 isoform X1 [K04398; EC 3.4.22.61]
* CASP10 (132013448): caspase-10 [K04400; EC 3.4.22.63]
* CHUK (132016695): inhibitor of nuclear factor kappa-B kinase subunit alpha isoform X1 [K04467; EC 2.7.11.10]
* IKBKB (132006530): inhibitor of nuclear factor kappa-B kinase subunit beta isoform X1 [K07209; EC 2.7.11.10]
* NFKBIB (132005204): NF-kappa-B inhibitor beta isoform X1 [K02581]
* NFKBIA (131999888): NF-kappa-B inhibitor alpha [K04734]
* NFKB1 (132001757): nuclear factor NF-kappa-B p105 subunit isoform X1 [K02580]
* RELA (132018657): transcription factor p65 [K04735]
* TRAF2 (132024227): TNF receptor-associated factor 2 isoform X1 [K03173; EC 2.3.2.27]
* MAP3K7 (132018302): mitogen-activated protein kinase kinase kinase 7 isoform X1 [K04427; EC 2.7.11.25]
* TRAF6 (132021320): TNF receptor-associated factor 6 [K03175; EC 2.3.2.27]
* MAP3K1 (132028649): mitogen-activated protein kinase kinase kinase 1 isoform X1 [K04416; EC 2.7.11.25]
* MAPK10 (132001060): mitogen-activated protein kinase 10 isoform X1 [K04440; EC 2.7.11.24]
* MAPK8 (132016577): mitogen-activated protein kinase 8 isoform X1 [K04440; EC 2.7.11.24]
* MAPK9 (132027429): mitogen-activated protein kinase 9 isoform X1 [K04440; EC 2.7.11.24]
* MAPK14 (132017920): mitogen-activated protein kinase 14 isoform X1 [K04441; EC 2.7.11.24]
* MAPK13 (132017921): mitogen-activated protein kinase 13 isoform X1 [K04441; EC 2.7.11.24]
* MAPK11 (132019083): mitogen-activated protein kinase 11 [K04441; EC 2.7.11.24]
* MAPK12 (132019085): mitogen-activated protein kinase 12 isoform X1 [K04441; EC 2.7.11.24]
* CXCL8 (132007064): interleukin-8 [K10030]
* TNF (132017188): tumor necrosis factor isoform X1 [K03156]
* IL12A (132012091): interleukin-12 subunit alpha [K05406]
* IL12B (132027813): interleukin-12 subunit beta [K05425]
* CXCL10 (132016050): C-X-C motif chemokine 10 [K12671]
* ADAR (132025929): double-stranded RNA-specific adenosine deaminase isoform X1 [K12968; EC 3.5.4.37]
* TRIM25 (132004376): E3 ubiquitin/ISG15 ligase TRIM25 isoform X1 [K10652; EC 2.3.2.27]
* CYLD (132006165): ubiquitin carboxyl-terminal hydrolase CYLD isoform X1 [K08601; EC 3.4.19.12]
* RNF125 (132023553): E3 ubiquitin-protein ligase RNF125 [K12170; EC 2.3.2.27]
* ISG15 (132001902): ubiquitin-like protein ISG15 [K12159]
* ATG5 (132018325): autophagy protein 5 isoform X1 [K08339]
* ATG12 (132027384): ubiquitin-like protein ATG12 isoform X1 [K08336]
* NLRX1 (132026994): NLR family member X1 isoform X1 [K12653]
* STING1 (132028569): stimulator of interferon genes protein [K12654]
* 132028570: stimulator of interferon genes protein-like [K12654]
* OTUD5 (132006749): OTU domain-containing protein 5 isoform X1 [K12655; EC 3.4.19.12]
* SIKE1 (132001337): suppressor of IKBKE 1 isoform X1 [K12656]
* DDX3X (132007614): ATP-dependent RNA helicase DDX3X isoform X1 [K11594; EC 5.6.2.7]
* 132008043: ATP-dependent RNA helicase DDX3X-like [K11594; EC 5.6.2.7]
* PIN1 (132010950): peptidyl-prolyl cis-trans isomerase NIMA-interacting 1 [K09578; EC 5.2.1.8]
* TKFC (132020372): triokinase/FMN cyclase [K00863; EC 2.7.1.28, 2.7.1.29, 4.6.1.15]

Compounds on the reference map, across all species
RNA

The pathway described above: RIG-I-like receptor signaling pathway - Mustela nigripes (black-footed ferret)
KEGG pathway mnp04622
Class: Organismal Systems > Immune system

Specific families of pattern recognition receptors are responsible for detecting viral pathogens and generating innate immune responses. Non-self RNA appearing in a cell as a result of intracellular viral replication is recognized by a family of cytosolic RNA helicases termed RIG-I-like receptors (RLRs). The RLR proteins include RIG-I, MDA5, and LGP2 and are expressed in both immune and nonimmune cells. Upon recognition of viral nucleic acids, RLRs recruit specific intracellular adaptor proteins to initiate signaling pathways that lead to the synthesis of type I interferon and other inflammatory cytokines, which are important for eliminating viruses.

Related pathways
* MAPK signaling pathway; Ubiquitin mediated proteolysis; Apoptosis; JAK-STAT signaling pathway
